Aromatic Compound degradation in Thiomicrorhabdus chilensis DSM 12352
Subsystem of EMBL GEMs Thiomicrorhabdus chilensis DSM 12352, a genome-scale metabolic model of Thiomicrorhabdus chilensis DSM 12352. It holds 3 reactions and 1 gene.
The model file names no subsystems; reactions are grouped by the subsystem or pathway that their identifiers have in BiGG, VMH, KEGG or MetaCyc, so a group may be only a fragment of its pathway.

reaction | equation | compartment | EC | gene rule | PMID
Benzoylsuccinyl-CoA thiolase | CoA + 4 H+ + O-Succinylbenzoyl-CoA ⇌ Succinyl-CoA + Benzoyl-CoA | cytosol | - | - | -
Succinyl:benzoate CoA transferase | 4 H+ + Succinyl-CoA + Benzoate ⇌ Succinate + Benzoyl-CoA | cytosol | - | WP_028485908.1 | -
Succinyl:4-hydroxybenzoate CoA transferase | 4-Hydroxybenzoate + Succinyl-CoA ⇌ Succinate + 4 hydroxybenoyl CoA | cytosol | - | WP_028485908.1 | -